Protein biosynthesis > ribosome biogenesis > rRNA biosynthesis > post-transcriptional rRNA modification > pseudouridylation > H/ACA small nucleolar ribonucleoprotein (snoRNP) rRNA pseudouridylation complex > pseudouridine synthase component Nap57/CBF5
Lonicera japonica, MapMan bin assignment (PLAZA 5.0)

Identifier: 17.1.1.2.2.1.1
Parent bin: Protein biosynthesis > ribosome biogenesis > rRNA biosynthesis > post-transcriptional rRNA modification > pseudouridylation > H/ACA small nucleolar ribonucleoprotein (snoRNP) rRNA pseudouridylation complex

Genes assigned to this bin (2):
- Lj1P155T24
- Lj2A1060T44
